Glycerophospholipid metabolism in Paraburkholderia fungorum (part 2 of 2)
Subsystem of Paraburkholderia_fungorum_MAG_02_testmultiplegenomes (TheMEMOLab/SalmonMicrobialGenomeAtlas_SMGA), a genome-scale metabolic model of Paraburkholderia fungorum. It holds 149 reactions and 30 genes.

- Water + Phosphatidylglycerophosphate (13-methyltetradecanoyl, iso-C15) => Phosphatidylglycerol (13-methyltetradecanoyl, iso-C15) + hydrogenphosphate in the cytosol. isopentadecanoyl-Phosphatidylglycerophosphate phosphohydrolase, encoded by Paraburkholderia_fungorum_MAG_02__testmultiplegenomes.RAST.CDS.7804.
- CDP-1,2-diisohexadecanoylglycerol (14-methyl-pentadecanoyl, iso-C16) + Glycerol 3-phosphate => CMP + proton + Phosphatidylglycerophosphate (14-methylpentadecanoyl, iso-C16) in the cytosol. isohexadecanoyl-CDPdiacylglycerolsn-glycerol-3-phosphate 3-phosphatidyltransferase, encoded by Paraburkholderia_fungorum_MAG_02__testmultiplegenomes.RAST.CDS.3117.
- Water + Phosphatidylglycerophosphate (14-methylpentadecanoyl, iso-C16) => Phosphatidylglycerol (14-methylpentadecanoyl, iso-C16) + hydrogenphosphate in the cytosol. isohexadecanoyl-Phosphatidylglycerophosphate phosphohydrolase, encoded by Paraburkholderia_fungorum_MAG_02__testmultiplegenomes.RAST.CDS.7804.
- CDP-1,2-diisoheptadecanoylglycerol (15-methyl-hexadecanoyl, iso-C17) + Glycerol 3-phosphate => CMP + proton + Phosphatidylglycerophosphate (15-methyl-hexadecanoyl, iso-C17) in the cytosol. isoheptadecanoyl-CDPdiacylglycerolsn-glycerol-3-phosphate 3-phosphatidyltransferase, encoded by Paraburkholderia_fungorum_MAG_02__testmultiplegenomes.RAST.CDS.3117.
- Water + Phosphatidylglycerophosphate (15-methyl-hexadecanoyl, iso-C17) => Phosphatidylglycerol (15-methyl-hexadecanoyl, iso-C17) + hydrogenphosphate in the cytosol. isoheptadecanoyl-Phosphatidylglycerophosphate phosphohydrolase, encoded by Paraburkholderia_fungorum_MAG_02__testmultiplegenomes.RAST.CDS.7804.
- CDP-1,2-dioctadecanoylglycerol + L-serine => CMP + proton + phosphatidylserine (dioctadecanoyl, n-C18:0) in the cytosol. Phosphatidylserine syntase (n-C18:0) (EC 2.7.8.8), encoded by Paraburkholderia_fungorum_MAG_02__testmultiplegenomes.RAST.CDS.2627.
- proton + phosphatidylserine (dioctadecanoyl, n-C18:0) => Carbon dioxide + phosphatidylethanolamine (dioctadecanoyl, n-C18:0) in the cytosol. Phosphatidylserine decarboxylase (n-C18:0) (EC 4.1.1.65), encoded by Paraburkholderia_fungorum_MAG_02__testmultiplegenomes.RAST.CDS.2628.
- 1,2-Diacyl-sn-glycerol (dioctadec-11-enoyl, n-C18:1) + ATP => ADP + proton + 1,2-dioctadec-11-enoyl-sn-glycerol 3-phosphate in the cytosol. diacylglycerol kinase (n-C18:1), encoded by Paraburkholderia_fungorum_MAG_02__testmultiplegenomes.RAST.CDS.2639.
- sn-Glycero-3-phosphocholine + Water => Choline + Glycerol 3-phosphate + proton in the cytosol. Glycerophosphodiester Phosphodiesterase (Glycerophosphocholine) (EC 3.1.4.2, 3.1.4.46), encoded by Paraburkholderia_fungorum_MAG_02__testmultiplegenomes.RAST.CDS.8626.
- Glycerophosphoserine + Water => Glycerol 3-phosphate + proton + L-serine in the cytosol. Glycerophosphodiester phosphodiesterase (Glycerophosphoserine) (EC 3.1.4.46), encoded by Paraburkholderia_fungorum_MAG_02__testmultiplegenomes.RAST.CDS.8626.
- CDP-1,2-dianteisopentadecanoylglycerol (12-methyl-tetradecanoyl, anteiso-C15) + L-serine => CMP + proton + Phosphatidylserine (12-methyl-tetradecanoyl, anteiso-C15) in the cytosol. anteisopentadecanoyl-CDPdiacylglycerol-serine O-phosphatidyltransferase, encoded by Paraburkholderia_fungorum_MAG_02__testmultiplegenomes.RAST.CDS.2627.
- proton + Phosphatidylserine (12-methyl-tetradecanoyl, anteiso-C15) => Carbon dioxide + Phosphatidylethanolamine (12-methyl-tetradecanoyl, anteiso-C15) in the cytosol. anteisopentadecanoyl-phosphatidylserine decarboxylase, encoded by Paraburkholderia_fungorum_MAG_02__testmultiplegenomes.RAST.CDS.2628.
- CDP-1,2-dianteisoheptadecanoylglycerol (14-methyl-hexadecanoyl, anteiso-C17) + L-serine => CMP + proton + Phosphatidylserine (14-methyl-hexadecanoyl, anteiso-C17) in the cytosol. anteisoheptadecanoyl-CDPdiacylglycerol-serine O-phosphatidyltransferase, encoded by Paraburkholderia_fungorum_MAG_02__testmultiplegenomes.RAST.CDS.2627.
- proton + Phosphatidylserine (14-methyl-hexadecanoyl, anteiso-C17) => Carbon dioxide + Phosphatidylethanolamine (14-methyl-hexadecanoyl, anteiso-C17) in the cytosol. anteisoheptadecanoyl-phosphatidylserine decarboxylase, encoded by Paraburkholderia_fungorum_MAG_02__testmultiplegenomes.RAST.CDS.2628.
- CDP-1,2-diisotetradecanoylglycerol (12-methyl-tridecanoyl, iso-C14) + L-serine => CMP + proton + Phosphatidylserine (12-methyl-tridecanoyl, iso-C14) in the cytosol. isotetradecanoyl-CDPdiacylglycerol-serine O-phosphatidyltransferase, encoded by Paraburkholderia_fungorum_MAG_02__testmultiplegenomes.RAST.CDS.2627.
- proton + Phosphatidylserine (12-methyl-tridecanoyl, iso-C14) => Carbon dioxide + Phosphatidylethanolamine (12-methyl-tridecanoyl, iso-C14) in the cytosol. isotetradecanoyl-phosphatidylserine decarboxylase, encoded by Paraburkholderia_fungorum_MAG_02__testmultiplegenomes.RAST.CDS.2628.
- CDP-1,2-diisopentadecanoylglycerol (13-methyl-tetradecanoyl, iso-C15) + L-serine => CMP + proton + Phosphatidylserine (13-methyl-tetradecanoyl, iso-C15) in the cytosol. isopentadecanoyl-CDPdiacylglycerol-serine O-phosphatidyltransferase, encoded by Paraburkholderia_fungorum_MAG_02__testmultiplegenomes.RAST.CDS.2627.
- proton + Phosphatidylserine (13-methyl-tetradecanoyl, iso-C15) => Carbon dioxide + Phosphatidylethanolamine (13-methyl-tetradecanoyl, iso-C15) in the cytosol. isopentadecanoyl-phosphatidylserine decarboxylase, encoded by Paraburkholderia_fungorum_MAG_02__testmultiplegenomes.RAST.CDS.2628.
- CDP-1,2-diisohexadecanoylglycerol (14-methyl-pentadecanoyl, iso-C16) + L-serine => CMP + proton + Phosphatidylserine (14-methyl-pentadecanoyl, iso-C16) in the cytosol. isohexadecanoyl-CDPdiacylglycerol-serine O-phosphatidyltransferase, encoded by Paraburkholderia_fungorum_MAG_02__testmultiplegenomes.RAST.CDS.2627.
- proton + Phosphatidylserine (14-methyl-pentadecanoyl, iso-C16) => Carbon dioxide + Phosphatidylethanolamine (14-methyl-pentadecanoyl, iso-C16) in the cytosol. isohexadecanoyl-phosphatidylserine decarboxylase, encoded by Paraburkholderia_fungorum_MAG_02__testmultiplegenomes.RAST.CDS.2628.
- CDP-1,2-diisoheptadecanoylglycerol (15-methyl-hexadecanoyl, iso-C17) + L-serine => CMP + proton + Phosphatidylserine (15-methyl-hexadecanoyl, iso-C17) in the cytosol. isoheptadecanoyl-CDPdiacylglycerol-serine O-phosphatidyltransferase, encoded by Paraburkholderia_fungorum_MAG_02__testmultiplegenomes.RAST.CDS.2627.
- proton + Phosphatidylserine (15-methyl-hexadecanoyl, iso-C17) => Carbon dioxide + Phosphatidylethanolamine (15-methyl-hexadecanoyl, iso-C17) in the cytosol. isoheptadecanoyl-phosphatidylserine decarboxylase, encoded by Paraburkholderia_fungorum_MAG_02__testmultiplegenomes.RAST.CDS.2628.
- 1,2-Dianteisoheptadecanoyl-sn-glycerol + ATP => ADP + proton + 1,2-dianteisoheptadecanoyl-sn-glycerol 3-phosphate (14-methyl-hexadecanoyl, anteiso-C17) in the cytosol. anteisoheptadecanoyl-Diacylglycerol kinase, encoded by Paraburkholderia_fungorum_MAG_02__testmultiplegenomes.RAST.CDS.2639.
- CTP + proton + 1,2-dianteisoheptadecanoyl-sn-glycerol 3-phosphate (14-methyl-hexadecanoyl, anteiso-C17) => CDP-1,2-dianteisoheptadecanoylglycerol (14-methyl-hexadecanoyl, anteiso-C17) + Diphosphate in the cytosol. anteisoheptadecanoyl-phosphatidate cytidylyltransferase, encoded by Paraburkholderia_fungorum_MAG_02__testmultiplegenomes.RAST.CDS.8074.
- 1,2-Dianteisopentadecanoyl-sn-glycerol + ATP => ADP + proton + 1,2-dianteisopentadecanoyl-sn-glycerol 3-phosphate (12-methyl-tetradecanoyl, anteiso-C15) in the cytosol. anteisopentadecanoyl-Diacylglycerol kinase, encoded by Paraburkholderia_fungorum_MAG_02__testmultiplegenomes.RAST.CDS.2639.
- CTP + proton + 1,2-dianteisopentadecanoyl-sn-glycerol 3-phosphate (12-methyl-tetradecanoyl, anteiso-C15) => CDP-1,2-dianteisopentadecanoylglycerol (12-methyl-tetradecanoyl, anteiso-C15) + Diphosphate in the cytosol. anteisopentadecanoyl-phosphatidate cytidylyltransferase, encoded by Paraburkholderia_fungorum_MAG_02__testmultiplegenomes.RAST.CDS.8074.
- 1,2-Diisoheptadecanoyl-sn-glycerol + ATP => ADP + proton + 1,2-diisoheptadecanoyl-sn-glycerol 3-phosphate (15-methyl-hexadecanoyl, iso-C17) in the cytosol. isoheptadecanoyl-Diacylglycerol kinase, encoded by Paraburkholderia_fungorum_MAG_02__testmultiplegenomes.RAST.CDS.2639.
- CTP + proton + 1,2-diisoheptadecanoyl-sn-glycerol 3-phosphate (15-methyl-hexadecanoyl, iso-C17) => CDP-1,2-diisoheptadecanoylglycerol (15-methyl-hexadecanoyl, iso-C17) + Diphosphate in the cytosol. isoheptadecanoyl-phosphatidate cytidylyltransferase, encoded by Paraburkholderia_fungorum_MAG_02__testmultiplegenomes.RAST.CDS.8074.
- 1,2-Diisohexadecanoyl-sn-glycerol + ATP => ADP + proton + 1,2-diisohexadecanoyl-sn-glycerol 3-phosphate (14-methyl-pentadecanoyl, iso-C16) in the cytosol. isohexadecanoyl-Diacylglycerol kinase, encoded by Paraburkholderia_fungorum_MAG_02__testmultiplegenomes.RAST.CDS.2639.
- CTP + proton + 1,2-diisohexadecanoyl-sn-glycerol 3-phosphate (14-methyl-pentadecanoyl, iso-C16) => CDP-1,2-diisohexadecanoylglycerol (14-methyl-pentadecanoyl, iso-C16) + Diphosphate in the cytosol. isohexadecanoyl-phosphatidate cytidylyltransferase, encoded by Paraburkholderia_fungorum_MAG_02__testmultiplegenomes.RAST.CDS.8074.
- 1,2-Diisopentadecanoyl-sn-glycerol + ATP => ADP + proton + 1,2-diisopentadecanoyl-sn-glycerol 3-phosphate (13-methyl-tetradecanoyl, iso-C15) in the cytosol. isopentadecanoyl-Diacylglycerol kinase, encoded by Paraburkholderia_fungorum_MAG_02__testmultiplegenomes.RAST.CDS.2639.
- CTP + proton + 1,2-diisopentadecanoyl-sn-glycerol 3-phosphate (13-methyl-tetradecanoyl, iso-C15) => CDP-1,2-diisopentadecanoylglycerol (13-methyl-tetradecanoyl, iso-C15) + Diphosphate in the cytosol. isopentadecanoyl-phosphatidate cytidylyltransferase, encoded by Paraburkholderia_fungorum_MAG_02__testmultiplegenomes.RAST.CDS.8074.
- 1,2-Diisotetradecanoyl-sn-glycerol + ATP => ADP + proton + 1,2-diisotetradecanoyl-sn-glycerol 3-phosphate (12-methyl-tridecanoyl, iso-C14) in the cytosol. isotetradecanoyl-Diacylglycerol kinase, encoded by Paraburkholderia_fungorum_MAG_02__testmultiplegenomes.RAST.CDS.2639.
- CTP + proton + 1,2-diisotetradecanoyl-sn-glycerol 3-phosphate (12-methyl-tridecanoyl, iso-C14) => CDP-1,2-diisotetradecanoylglycerol (12-methyl-tridecanoyl, iso-C14) + Diphosphate in the cytosol. isotetradecanoyl-phosphatidate cytidylyltransferase, encoded by Paraburkholderia_fungorum_MAG_02__testmultiplegenomes.RAST.CDS.8074.
- 1-tetradecanoyl-sn-glycerol 3-phosphate + Water => Glycerol 3-phosphate + proton + tetradecanoate (n-C14:0) in the cytosol. Lysophospholipase L1 (2-acylglycerophosphotidate, n-C14:0), encoded by Paraburkholderia_fungorum_MAG_02__testmultiplegenomes.RAST.CDS.5201.
- 1-hexadec-9-enoyl-sn-glycerol 3-phosphate + Water => Glycerol 3-phosphate + proton + Hexadecenoate (n-C16:1) in the cytosol. Lysophospholipase L1 (2-acylglycerophosphotidate, n-C16:1), encoded by Paraburkholderia_fungorum_MAG_02__testmultiplegenomes.RAST.CDS.5201.
- 1-octadecanoyl-sn-glycerol 3-phosphate + Water => Glycerol 3-phosphate + proton + octadecanoate (n-C18:0) in the cytosol. Lysophospholipase L1 (2-acylglycerophosphotidate, n-C18:0), encoded by Paraburkholderia_fungorum_MAG_02__testmultiplegenomes.RAST.CDS.5201.
- 1-octadec-11-enoyl-sn-glycerol 3-phosphate + Water => Glycerol 3-phosphate + proton + octadecenoate (n-C18:1) in the cytosol. Lysophospholipase L1 (2-acylglycerophosphotidate, n-C18:1), encoded by Paraburkholderia_fungorum_MAG_02__testmultiplegenomes.RAST.CDS.5201.
- 1-Acyl-sn-glycero-3-phosphoethanolamine (n-C12:0) + Water => laurate + sn-Glycero-3-phosphoethanolamine + proton in the cytosol. Lysophospholipase L1 (2-acylglycerophosphoethanolamine, n-C12:0), encoded by Paraburkholderia_fungorum_MAG_02__testmultiplegenomes.RAST.CDS.5201.
- sn-Glycero-3-phosphoethanolamine + Water => Ethanolamine + Glycerol 3-phosphate + proton in the cytosol. Glycerophosphodiester phosphodiesterase (Glycerophosphoethanolamine) (EC 3.1.4.2, 3.1.4.46), encoded by Paraburkholderia_fungorum_MAG_02__testmultiplegenomes.RAST.CDS.8626.
- 1-Acyl-sn-glycero-3-phosphoethanolamine (n-C14:0) + Water => sn-Glycero-3-phosphoethanolamine + proton + tetradecanoate (n-C14:0) in the cytosol. Lysophospholipase L1 (2-acylglycerophosphoethanolamine, n-C14:0), encoded by Paraburkholderia_fungorum_MAG_02__testmultiplegenomes.RAST.CDS.5201.
- 1-Acyl-sn-glycero-3-phosphoethanolamine (n-C14:1) + Water => sn-Glycero-3-phosphoethanolamine + proton + tetradecenoate (n-C14:1) in the cytosol. Lysophospholipase L1 (2-acylglycerophosphoethanolamine, n-C14:1), encoded by Paraburkholderia_fungorum_MAG_02__testmultiplegenomes.RAST.CDS.5201.
- 1-Acyl-sn-glycero-3-phosphoethanolamine (n-C16:0) + Water => sn-Glycero-3-phosphoethanolamine + proton + Hexadecanoate (n-C16:0) in the cytosol. Lysophospholipase L1 (2-acylglycerophosphoethanolamine, n-C16:0), encoded by Paraburkholderia_fungorum_MAG_02__testmultiplegenomes.RAST.CDS.5201.
- 1-Acyl-sn-glycero-3-phosphoethanolamine (n-C16:1) + Water => sn-Glycero-3-phosphoethanolamine + proton + Hexadecenoate (n-C16:1) in the cytosol. Lysophospholipase L1 (2-acylglycerophosphoethanolamine, n-C16:1), encoded by Paraburkholderia_fungorum_MAG_02__testmultiplegenomes.RAST.CDS.5201.
- 1-Acyl-sn-glycero-3-phosphoglycerol (n-C12:0) + Water => laurate + Glycerophosphoglycerol + proton in the cytosol. Lysophospholipase L1 (2-acylglycerophosphoglycerol, n-C12:0), encoded by Paraburkholderia_fungorum_MAG_02__testmultiplegenomes.RAST.CDS.5201.
- Glycerophosphoglycerol + Water => Glycerol 3-phosphate + Glycerol + proton in the cytosol. Glycerophosphodiester phosphodiesterase (Glycerophosphoglycerol) (EC 3.1.4.46), encoded by Paraburkholderia_fungorum_MAG_02__testmultiplegenomes.RAST.CDS.8626.
- 1-Acyl-sn-glycero-3-phosphoglycerol (n-C14:0) + Water => Glycerophosphoglycerol + proton + tetradecanoate (n-C14:0) in the cytosol. Lysophospholipase L1 (2-acylglycerophosphoglycerol, n-C14:0), encoded by Paraburkholderia_fungorum_MAG_02__testmultiplegenomes.RAST.CDS.5201.
- 1-Acyl-sn-glycero-3-phosphoglycerol (n-C14:1) + Water => Glycerophosphoglycerol + proton + tetradecenoate (n-C14:1) in the cytosol. Lysophospholipase L1 (2-acylglycerophosphoglycerol, n-C14:1), encoded by Paraburkholderia_fungorum_MAG_02__testmultiplegenomes.RAST.CDS.5201.
- 1-Acyl-sn-glycero-3-phosphoglycerol (n-C16:0) + Water => Glycerophosphoglycerol + proton + Hexadecanoate (n-C16:0) in the cytosol. Lysophospholipase L1 (2-acylglycerophosphoglycerol, n-C16:0), encoded by Paraburkholderia_fungorum_MAG_02__testmultiplegenomes.RAST.CDS.5201.
- 1-Acyl-sn-glycero-3-phosphoglycerol (n-C16:1) + Water => Glycerophosphoglycerol + proton + Hexadecenoate (n-C16:1) in the cytosol. Lysophospholipase L1 (2-acylglycerophosphoglycerol, n-C16:1), encoded by Paraburkholderia_fungorum_MAG_02__testmultiplegenomes.RAST.CDS.5201.
- 1-Acyl-sn-glycero-3-phosphoglycerol (n-C18:0) + Water => Glycerophosphoglycerol + proton + octadecanoate (n-C18:0) in the cytosol. Lysophospholipase L1 (2-acylglycerophosphoglycerol, n-C18:0), encoded by Paraburkholderia_fungorum_MAG_02__testmultiplegenomes.RAST.CDS.5201.
- 1-Acyl-sn-glycero-3-phosphoglycerol (n-C18:1) + Water => Glycerophosphoglycerol + proton + octadecenoate (n-C18:1) in the cytosol. Lysophospholipase L1 (2-acylglycerophosphoglycerol, n-C18:1), encoded by Paraburkholderia_fungorum_MAG_02__testmultiplegenomes.RAST.CDS.5201.
- 2-dodecanoyl-sn-glycerol 3-phosphate + Water => laurate + Glycerol 3-phosphate + 2 proton in the cytosol. Lysophospholipase L2 (2-acylglycerophosphotidate, n-C12:0) (EC 3.1.1.5), encoded by Paraburkholderia_fungorum_MAG_02__testmultiplegenomes.RAST.CDS.5201.
- 2-tetradecanoyl-sn-glycerol 3-phosphate + Water => Glycerol 3-phosphate + 2 proton + tetradecanoate (n-C14:0) in the cytosol. Lysophospholipase L2 (2-acylglycerophosphotidate, n-C14:0) (EC 3.1.1.5), encoded by Paraburkholderia_fungorum_MAG_02__testmultiplegenomes.RAST.CDS.5201.
- 2-tetradec-7-enoyl-sn-glycerol 3-phosphate + Water => Glycerol 3-phosphate + 2 proton + tetradecenoate (n-C14:1) in the cytosol. Lysophospholipase L2 (2-acylglycerophosphotidate, n-C14:1) (EC 3.1.1.5), encoded by Paraburkholderia_fungorum_MAG_02__testmultiplegenomes.RAST.CDS.5201.
- 2-hexadecanoyl-sn-glycerol 3-phosphate + Water => Glycerol 3-phosphate + 2 proton + Hexadecanoate (n-C16:0) in the cytosol. Lysophospholipase L2 (2-acylglycerophosphotidate, n-C16:0) (EC 3.1.1.5), encoded by Paraburkholderia_fungorum_MAG_02__testmultiplegenomes.RAST.CDS.5201.
- 2-hexadec-9-enoyl-sn-glycerol 3-phosphate + Water => Glycerol 3-phosphate + 2 proton + Hexadecenoate (n-C16:1) in the cytosol. Lysophospholipase L2 (2-acylglycerophosphotidate, n-C16:1), encoded by Paraburkholderia_fungorum_MAG_02__testmultiplegenomes.RAST.CDS.5201.
- 2-octadec-11-enoyl-sn-glycerol 3-phosphate + Water => Glycerol 3-phosphate + 2 proton + octadecenoate (n-C18:1) in the cytosol. Lysophospholipase L2 (2-acylglycerophosphotidate, n-C18:1), encoded by Paraburkholderia_fungorum_MAG_02__testmultiplegenomes.RAST.CDS.5201.
- 2-Acyl-sn-glycero-3-phosphoethanolamine (n-C12:0) + Water => laurate + sn-Glycero-3-phosphoethanolamine + proton in the cytosol. Lysophospholipase L2 (2-acylglycerophosphoethanolamine, n-C12:0), encoded by Paraburkholderia_fungorum_MAG_02__testmultiplegenomes.RAST.CDS.5201.
- 2-Acyl-sn-glycero-3-phosphoethanolamine (n-C14:0) + Water => sn-Glycero-3-phosphoethanolamine + proton + tetradecanoate (n-C14:0) in the cytosol. Lysophospholipase L2 (2-acylglycerophosphoethanolamine, n-C14:0), encoded by Paraburkholderia_fungorum_MAG_02__testmultiplegenomes.RAST.CDS.5201.
- 2-Acyl-sn-glycero-3-phosphoethanolamine (n-C14:1) + Water => sn-Glycero-3-phosphoethanolamine + proton + tetradecenoate (n-C14:1) in the cytosol. Lysophospholipase L2 (2-acylglycerophosphoethanolamine, n-C14:1), encoded by Paraburkholderia_fungorum_MAG_02__testmultiplegenomes.RAST.CDS.5201.
- 2-Acyl-sn-glycero-3-phosphoethanolamine (n-C16:0) + Water => sn-Glycero-3-phosphoethanolamine + proton + Hexadecanoate (n-C16:0) in the cytosol. Lysophospholipase L2 (2-acylglycerophosphoethanolamine, n-C16:0) (EC 3.1.1.5), encoded by Paraburkholderia_fungorum_MAG_02__testmultiplegenomes.RAST.CDS.5201.
- 2-Acyl-sn-glycero-3-phosphoethanolamine (n-C16:1) + Water => sn-Glycero-3-phosphoethanolamine + proton + Hexadecenoate (n-C16:1) in the cytosol. Lysophospholipase L2 (2-acylglycerophosphoethanolamine, n-C16:1), encoded by Paraburkholderia_fungorum_MAG_02__testmultiplegenomes.RAST.CDS.5201.
- 2-Acyl-sn-glycero-3-phosphoethanolamine (n-C18:0) + Water => sn-Glycero-3-phosphoethanolamine + proton + octadecanoate (n-C18:0) in the cytosol. Lysophospholipase L2 (2-acylglycerophosphoethanolamine, n-C18:0) (EC 3.1.1.5), encoded by Paraburkholderia_fungorum_MAG_02__testmultiplegenomes.RAST.CDS.5201.
- 2-Acyl-sn-glycero-3-phosphoethanolamine (n-C18:1) + Water => sn-Glycero-3-phosphoethanolamine + proton + octadecenoate (n-C18:1) in the cytosol. Lysophospholipase L2 (2-acylglycerophosphoethanolamine, n-C18:1), encoded by Paraburkholderia_fungorum_MAG_02__testmultiplegenomes.RAST.CDS.5201.
- 2-Acyl-sn-glycero-3-phosphoglycerol (n-C12:0) + Water => laurate + Glycerophosphoglycerol + proton in the cytosol. Lysophospholipase L2 (2-acylglycerophosphoglycerol, n-C12:0), encoded by Paraburkholderia_fungorum_MAG_02__testmultiplegenomes.RAST.CDS.5201.
- 2-Acyl-sn-glycero-3-phosphoglycerol (n-C14:0) + Water => Glycerophosphoglycerol + proton + tetradecanoate (n-C14:0) in the cytosol. Lysophospholipase L2 (2-acylglycerophosphoglycerol, n-C14:0), encoded by Paraburkholderia_fungorum_MAG_02__testmultiplegenomes.RAST.CDS.5201.
- 2-Acyl-sn-glycero-3-phosphoglycerol (n-C14:1) + Water => Glycerophosphoglycerol + proton + tetradecenoate (n-C14:1) in the cytosol. Lysophospholipase L2 (2-acylglycerophosphoglycerol, n-C14:1), encoded by Paraburkholderia_fungorum_MAG_02__testmultiplegenomes.RAST.CDS.5201.
- 2-Acyl-sn-glycero-3-phosphoglycerol (n-C16:0) + Water => Glycerophosphoglycerol + proton + Hexadecanoate (n-C16:0) in the cytosol. Lysophospholipase L2 (2-acylglycerophosphoglycerol, n-C16:0), encoded by Paraburkholderia_fungorum_MAG_02__testmultiplegenomes.RAST.CDS.5201.
- 2-Acyl-sn-glycero-3-phosphoglycerol (n-C16:1) + Water => Glycerophosphoglycerol + proton + Hexadecenoate (n-C16:1) in the cytosol. Lysophospholipase L2 (2-acylglycerophosphoglycerol, n-C16:1), encoded by Paraburkholderia_fungorum_MAG_02__testmultiplegenomes.RAST.CDS.5201.
- 2-Acyl-sn-glycero-3-phosphoglycerol (n-C18:0) + Water => Glycerophosphoglycerol + proton + octadecanoate (n-C18:0) in the cytosol. Lysophospholipase L2 (2-acylglycerophosphoglycerol, n-C18:0), encoded by Paraburkholderia_fungorum_MAG_02__testmultiplegenomes.RAST.CDS.5201.
- 2-Acyl-sn-glycero-3-phosphoglycerol (n-C18:1) + Water => Glycerophosphoglycerol + proton + octadecenoate (n-C18:1) in the cytosol. Lysophospholipase L2 (2-acylglycerophosphoglycerol, n-C18:1), encoded by Paraburkholderia_fungorum_MAG_02__testmultiplegenomes.RAST.CDS.5201.
- Acetoacetyl-ACP + Carbon dioxide + Coenzyme A => Acetyl-CoA + proton + Malonyl-[acyl-carrier protein] in the cytosol. Malonyl-ACP synthase, encoded by Paraburkholderia_fungorum_MAG_02__testmultiplegenomes.RAST.CDS.3142 or Paraburkholderia_fungorum_MAG_02__testmultiplegenomes.RAST.CDS.1479 or Paraburkholderia_fungorum_MAG_02__testmultiplegenomes.RAST.CDS.2065 or Paraburkholderia_fungorum_MAG_02__testmultiplegenomes.RAST.CDS.2071 or Paraburkholderia_fungorum_MAG_02__testmultiplegenomes.RAST.CDS.1485.